# Drug metabolism - other enzymes - Zalophus californianus (California sea lion)
KEGG pathway zca00983
Organism: Zalophus californianus (California sea lion) (Eukaryotes > Animals > Mammals > Carnivora)
Projected from a reference pathway through KEGG orthologs, so not all of it need apply to this organism.
Class: Metabolism > Xenobiotics biodegradation and metabolism

Reactions
  Capecitabine (JAN/USP/INN) => 5'-Deoxy-5-fluorocytidine. Capecitabine + H2O <=> 5'-Deoxy-5-fluorocytidine + 1-Pentanol + CO2 (R08220, EC 3.1.1.1). Catalysed by carboxylesterase 1: CES1 (113935931); carboxylesterase 2: CES2 (113936519).
  5'-Deoxy-5-fluorocytidine => Doxifluridine (JP19/INN). 5'-Deoxy-5-fluorocytidine + H2O <=> 5'-Deoxy-5-fluorouridine + Ammonia (R08221, EC 3.5.4.5). Catalysed by cytidine deaminase: CDA (113908629).
  Fluorouracil (JP19/USP/INN) => 5,6-Dihydro-5-fluorouracil. 5-FU + NADPH + H+ <=> 5,6-Dihydro-5-fluorouracil + NADP+ (R08226, EC 1.3.1.2). Catalysed by dihydropyrimidine dehydrogenase (NADP+): DPYD (113935827).
  5,6-Dihydro-5-fluorouracil => alpha-Fluoro-beta-ureidopropionic acid. 5,6-Dihydro-5-fluorouracil + H2O <=> alpha-Fluoro-beta-ureidopropionic acid (R08227, EC 3.5.2.2). Catalysed by dihydropyrimidinase: DPYS (113933965).
  alpha-Fluoro-beta-ureidopropionic acid => alpha-Fluoro-beta-alanine. alpha-Fluoro-beta-ureidopropionic acid + H2O <=> alpha-Fluoro-beta-alanine + CO2 + Ammonia (R08228, EC 3.5.1.6). Catalysed by beta-ureidopropionase: UPB1 (113912770), 113937664.
  Fluorouracil (JP19/USP/INN) <=> 5-Fluorouridine. 5-FU + alpha-D-Ribose 1-phosphate <=> 5-Fluorouridine + Orthophosphate (R08229, EC 2.4.2.3). Catalysed by uridine phosphorylase: UPP1 (113911403), UPP2 (113920372).
  5-Fluorouridine => 5-Fluorouridine monophosphate. 5-Fluorouridine + ATP <=> 5-Fluorouridine monophosphate + ADP (R08232, EC 2.7.1.48). Catalysed by uridine kinase: UCK1 (113934454), UCK2 (113933625), UCKL1 (113937219).
  5-Fluorouridine monophosphate => 5-Fluorouridine diphosphate. ATP + 5-Fluorouridine monophosphate <=> ADP + 5-Fluorouridine diphosphate (R11891, EC 2.7.4.14). Catalysed by UMP-CMP kinase: CMPK1 (113911527), 113911127.
  5-Fluorouridine diphosphate => 5-Fluorodeoxyuridine diphosphate. 5-Fluorodeoxyuridine diphosphate + Thioredoxin disulfide + H2O <=> 5-Fluorouridine diphosphate + Thioredoxin (R11893, EC 1.17.4.1). Catalysed by ribonucleoside-diphosphate reductase subunit M1: RRM1 (113914985); ribonucleoside-diphosphate reductase subunit M2: RRM2B (113924077), 113938410, RRM2 (113937988), 113914894.
  5-Fluorodeoxyuridine diphosphate => 5-Fluorodeoxyuridine triphosphate. ATP + 5-Fluorodeoxyuridine diphosphate <=> ADP + 5-Fluorodeoxyuridine triphosphate (R11895, EC 2.7.4.6). Catalysed by nucleoside-diphosphate kinase: NME4 (113932739), NME3 (113933705), NME7 (113931935), NME6 (113918382), 113937418, 113939761, NME1 (113939762).
  5-Fluorodeoxyuridine triphosphate => 5-Fluorodeoxyuridine monophosphate. 5-Fluorodeoxyuridine triphosphate + H2O <=> 5-Fluorodeoxyuridine monophosphate + Diphosphate (R11896, EC 3.6.1.23). Catalysed by dUTP diphosphatase: DUT (113909151), 113920551, 118357302, 113931021.
  5-Fluorodeoxyuridine monophosphate => 5-Fluorodeoxyuridine diphosphate. ATP + 5-Fluorodeoxyuridine monophosphate <=> ADP + 5-Fluorodeoxyuridine diphosphate (R11892, EC 2.7.4.14). Catalysed by UMP-CMP kinase: CMPK1, 113911127.
  5-Fluorouridine diphosphate => 5-Fluorouridine triphosphate. ATP + 5-Fluorouridine diphosphate <=> ADP + 5-Fluorouridine triphosphate (R11894, EC 2.7.4.6). Catalysed by nucleoside-diphosphate kinase: NME4, NME3, NME7, NME6, 113937418, 113939761, NME1.
  Floxuridine (USP/INN) => 5-Fluorodeoxyuridine monophosphate. 5-Fluorodeoxyuridine + ATP <=> 5-Fluorodeoxyuridine monophosphate + ADP (R08233, EC 2.7.1.21). Catalysed by thymidine kinase: TK2 (113936487), TK1 (113938956).
  Fluorouracil (JP19/USP/INN) => 5-Fluorouridine monophosphate. 5-FU + 5-Phospho-alpha-D-ribose 1-diphosphate <=> 5-Fluorouridine monophosphate + Diphosphate (R08231, EC 2.4.2.10). Catalysed by uridine monophosphate synthetase: UMPS (113918455).
  Mercaptopurine (INN) => 6-Thiourate. 6-Mercaptopurine + 2 H2O + 2 Oxygen <=> 6-Thiourate + 2 Hydrogen peroxide (R08235, EC 1.17.3.2). Catalysed by xanthine dehydrogenase/oxidase: XDH (113937113).
  Mercaptopurine (INN) => 6-Methylmercaptopurine. 6-Mercaptopurine + S-Adenosyl-L-methionine <=> 6-Methylmercaptopurine + S-Adenosyl-L-homocysteine (R08236, EC 2.1.1.67). Catalysed by thiopurine S-methyltransferase: TPMT (113926906).
  6-Methylmercaptopurine => 6-Methylthiopurine 5'-monophosphate ribonucleotide. 6-Methylmercaptopurine + 5-Phospho-alpha-D-ribose 1-diphosphate <=> 6-Methylthiopurine 5'-monophosphate ribonucleotide + Diphosphate (R08238, EC 2.4.2.8). Catalysed by hypoxanthine phosphoribosyltransferase: HPRT1 (113930834), 113927140, 113934050.
  Mercaptopurine (INN) => 6-Thioinosine-5'-monophosphate. 6-Mercaptopurine + 5-Phospho-alpha-D-ribose 1-diphosphate <=> 6-Thioinosine-5'-monophosphate + Diphosphate (R08237, EC 2.4.2.8). Catalysed by hypoxanthine phosphoribosyltransferase: HPRT1, 113927140, 113934050.
  6-Thioinosine-5'-monophosphate => 6-Methylthiopurine 5'-monophosphate ribonucleotide. 6-Thioinosine-5'-monophosphate + S-Adenosyl-L-methionine <=> 6-Methylthiopurine 5'-monophosphate ribonucleotide + S-Adenosyl-L-homocysteine (R08239, EC 2.1.1.67). Catalysed by thiopurine S-methyltransferase: TPMT.
  6-Thioinosine-5'-monophosphate => 6-Thioxanthine 5'-monophosphate. 6-Thioinosine-5'-monophosphate + NAD+ + H2O <=> 6-Thioxanthine 5'-monophosphate + NADH + H+ (R08240, EC 1.1.1.205). Catalysed by IMP dehydrogenase: IMPDH2 (113916678), IMPDH1 (113911819).
  6-Thioxanthine 5'-monophosphate => 6-Thioguanosine monophosphate. 6-Thioxanthine 5'-monophosphate + ATP + L-Glutamine + H2O <=> 6-Thioguanosine monophosphate + AMP + Diphosphate + L-Glutamate (R08244, EC 6.3.5.2). Catalysed by GMP synthase (glutamine-hydrolysing): GMPS (113917814).
  6-Thioguanosine monophosphate => 6-Methylthioguanosine monophosphate. 6-Thioguanosine monophosphate + S-Adenosyl-L-methionine <=> 6-Methylthioguanosine monophosphate + S-Adenosyl-L-homocysteine (R08246, EC 2.1.1.67). Catalysed by thiopurine S-methyltransferase: TPMT.
  6-Mercaptopurine ribonucleoside triphosphate => 6-Thioinosine-5'-monophosphate. 6-Mercaptopurine ribonucleoside triphosphate + H2O <=> 6-Thioinosine-5'-monophosphate + Diphosphate (R08243, EC 3.6.1.66). Catalysed by XTP/dITP diphosphohydrolase: ITPA (113938187).
  Tioguanine (INN) => 6-Thioguanosine monophosphate. Thioguanine + 5-Phospho-alpha-D-ribose 1-diphosphate <=> 6-Thioguanosine monophosphate + Diphosphate (R08245, EC 2.4.2.8). Catalysed by hypoxanthine phosphoribosyltransferase: HPRT1, 113927140, 113934050.
  Isoniazid (JP19/USP/INN) => N-Acetylisoniazid. Acetyl-CoA + Isoniazid <=> CoA + N-Acetylisoniazid (R08248, EC 2.3.1.5). Catalysed by arylamine N-acetyltransferase: 113924821, 118356728.
  N-Acetylisoniazid => Isonicotinic acid + Acetylhydrazine. N-Acetylisoniazid + H2O <=> Acetylhydrazine + Isonicotinic acid (R08249, EC 3.1.1.1). Catalysed by carboxylesterase 1: CES1.
  Acetylhydrazine => N,N'-Diacetylhydrazine. Acetyl-CoA + Acetylhydrazine <=> CoA + N,N'-Diacetylhydrazine (R08250, EC 2.3.1.5). Catalysed by arylamine N-acetyltransferase: 113924821, 118356728.
  Hydrazine => Acetylhydrazine. Acetyl-CoA + Hydrazine <=> CoA + Acetylhydrazine (R11902, EC 2.3.1.5). Catalysed by arylamine N-acetyltransferase: 113924821, 118356728.
  Acetylhydrazine => Hepatotoxins. Acetylhydrazine + NADPH + H+ + Oxygen <=> Hepatotoxins + NADP+ + H2O (R11904, EC 1.14.14.-). Catalysed by cytochrome P450 family 2 subfamily E1: 113923429.
  Hepatotoxins => R-S-Glutathione. Hepatotoxins + Glutathione <=> R-S-Glutathione (R11905, EC 2.5.1.18). Catalysed by glutathione S-transferase: 113913183, 113913185, 113913186, MGST1 (113922845), 113927082, GSTM3 (113913839), GSTO2 (113923622), GSTO1 (113923623), 113925147, GSTA1 (113927176), 113936575, MGST2 (113924417), 113926411, MGST3 (113933469), 113926410, 113937502, 113913064, 113913184; glutathione S-transferase P: 113924221, 113914398, 113937552, 113913994, GSTP1 (113914159), 113920419.
  Isoniazid (JP19/USP/INN) => Hydrazine + Isonicotinic acid. Isoniazid + H2O <=> Isonicotinic acid + Hydrazine (R08251, EC 3.1.1.1). Catalysed by carboxylesterase 1: CES1.
  Irinotecan (INN) => SN-38. Irinotecan + H2O <=> SN-38 + 1,4'-Bipiperidine-1'-carboxylic acid (R08255, EC 3.1.1.1). Catalysed by carboxylesterase 1: CES1; carboxylesterase 2: CES2.
  SN-38 => SN38 glucuronide. SN-38 + UDP-glucuronate <=> SN38 glucuronide + UDP (R08259, EC 2.4.1.17). Catalysed by glucuronosyltransferase: UGT2B4 (113925842), 113925968, 113920854, 113919635.
  SN38 glucuronide => SN-38. SN38 glucuronide + H2O <=> SN-38 + D-Glucuronate (R08260, EC 3.2.1.31). Catalysed by beta-glucuronidase: GUSB (113933587).
  NPC => SN-38. NPC + H2O <=> SN-38 + 4-Amino-1-piperidinecarboxylic acid (R08258, EC 3.1.1.1). Catalysed by carboxylesterase 1: CES1; carboxylesterase 2: CES2.
  Isoniazid (JP19/USP/INN) => Isonicotinoyl radical. Isoniazid + Hydrogen peroxide <=> Isonicotinoyl radical + Diimine + 2 H2O (R11906, EC 1.11.2.2). Catalysed by myeloperoxidase: MPO (113907839).

Compounds on the reference map, across all species
NAD+; NADP+; R-S-Glutathione; 6-Mercaptopurine; 5-Fluorodeoxyuridine monophosphate; 6-Thioinosine-5'-monophosphate; Hydrazine; Fluoroacetate; Azathioprine; Isoniazid; Isonicotinic acid; Acetylhydrazine; N-Acetylisoniazid; Thioguanine; 5-FU; SN-38; SN38 glucuronide; 5-Fluorodeoxyuridine; Capecitabine; Tegafur; 5'-Deoxy-5-fluorouridine; Carmofur; APC; NPC; 6-Thiourate; 6-Methylmercaptopurine; 6-Methylthiopurine 5'-monophosphate ribonucleotide; 6-Mercaptopurine ribonucleoside 5'-diphosphate; 6-Mercaptopurine ribonucleoside triphosphate; 6-Thioxanthine 5'-monophosphate; 6-Thioguanosine monophosphate; 6-Methylthioguanosine monophosphate; 1-Methyl-4-nitroimidazole; N,N'-Diacetylhydrazine; Isonicotinylglycine; Isoniazid pyruvate; Isoniazid alpha-ketoglutaric acid; 5,6-Dihydro-5-fluorouracil; alpha-Fluoro-beta-ureidopropionic acid; alpha-Fluoro-beta-alanine; 5-Fluorouridine; 5-Fluorouridine monophosphate; 5'-Deoxy-5-fluorocytidine; Irinotecan; 5-Fluorouridine diphosphate; 5-Fluorouridine triphosphate; 5-Fluorodeoxyuridine diphosphate; 5-Fluorodeoxyuridine triphosphate; Isonicotinoyl radical; Hepatotoxins; Isonicotinoyl-NAD adduct; Isonicotinoyl-NADP adduct
